1,4-dihydroxy-2-naphthoate biosynthesis in Rahnella contaminans

Class: Quinol/quinone metabolism. Proteins placed by automatic annotation (unreviewed entries).

Sub-pathway: 1,4-dihydroxy-2-naphthoate from chorismate
Step 1 of 7: isochorismate synthase (EC 5.4.4.2). Genes: menF (GW579_07170, A0A6M2B2C4)
  chorismate = isochorismate [RHEA:18985]
Step 2 of 7: 2-succinyl-5-enolpyruvyl-6-hydroxy-3-cyclohexene-1-carboxylic-acid synthase (EC 2.2.1.9). Genes: menD (GW579_07165, A0A6M2B1Z9)
  isochorismate + 2-oxoglutarate + H(+) = 5-enolpyruvoyl-6-hydroxy-2-succinyl-cyclohex-3-ene-1-carboxylate + CO2 [RHEA:25593]
Step 3 of 7: 2-succinyl-6-hydroxy-2,4-cyclohexadiene-1-carboxylate synthase (EC 4.2.99.20). Genes: menH (GW579_07160, A0A6M2B2Y8)
  5-enolpyruvoyl-6-hydroxy-2-succinyl-cyclohex-3-ene-1-carboxylate = (1R,6R)-6-hydroxy-2-succinyl-cyclohexa-2,4-diene-1-carboxylate + pyruvate [RHEA:25597]
Step 4 of 7: o-succinylbenzoate synthase (EC 4.2.1.113). Genes: menC (GW579_07150, A0A6M2B1Y5)
  (1R,6R)-6-hydroxy-2-succinyl-cyclohexa-2,4-diene-1-carboxylate = 2-succinylbenzoate + H2O [RHEA:10196]
Step 6 of 7: 1,4-dihydroxy-2-naphthoyl-CoA synthase (EC 4.1.3.36). Genes: menB (GW579_07155, A0A6M2B0V5)
  2-succinylbenzoyl-CoA + H(+) = 1,4-dihydroxy-2-naphthoyl-CoA + H2O [RHEA:26562]
